Isoleucine, leucine, valine biosynthesis in Woeseia oceani XK5

Genome GCF_001677435.1 (Gammaproteobacteria); 11 of 11 orthologous groups present.

- IlvA, Threonine deaminase (COG1171; EC 4.3.1.19): BA177_RS02450 (WP_068612431.1, 505 aa), BA177_RS02795 (WP_068612576.1, 319 aa), BA177_RS09745 (WP_068615789.1, 324 aa), BA177_RS12055 (WP_068616527.1, 321 aa)
- IlvB, Acetolactate synthase large subunit (COG0028; EC 2.2.1.6): BA177_RS02215 (WP_197493282.1, 584 aa), BA177_RS04575 (WP_068613473.1, 533 aa), BA177_RS05345 (WP_068613838.1, 550 aa), BA177_RS12020 (WP_156762801.1, 597 aa)
- IlvH, Acetolactate synthase small subunit (COG0440; EC 2.2.1.6): BA177_RS12010 (WP_068616513.1, 173 aa)
- IlvC, Ketol-acid reductoisomerase (COG0059; EC 1.1.1.86): BA177_RS09640 (WP_068615759.1, 328 aa)
- IlvD, Dihydroxyacid dehydratase (COG0129; EC 4.2.1.9): BA177_RS01890 (WP_068612246.1, 612 aa), BA177_RS04150 (WP_068618874.1, 576 aa), BA177_RS09730 (WP_068615785.1, 561 aa)
- LeuA, Isopropylmalate synthase (COG0119; EC 2.3.3.13): BA177_RS09645 (WP_068615761.1, 522 aa)
- LeuC, 3-isopropylmalate dehydratase large subunit (COG0065; EC 4.2.1.33): BA177_RS09655 (WP_068615764.1, 468 aa)
- LeuD, 3-isopropylmalate dehydratase small subunit (COG0066; EC 4.2.1.33): BA177_RS09660 (WP_068615765.1, 194 aa)
- IlvE, Branched-chain amino acid aminotransferase (COG0115; EC 2.6.1.42): BA177_RS03560 (WP_197493305.1, 572 aa), BA177_RS09650 (WP_068615763.1, 319 aa)
- AspB, Alanine aminotransferase (COG0436; EC 2.6.1.2): BA177_RS00930 (WP_068611920.1, 379 aa), BA177_RS09555 (WP_068615729.1, 405 aa), BA177_RS09805 (WP_068615805.1, 393 aa), BA177_RS10440 (WP_068616029.1, 368 aa), BA177_RS13280 (WP_068616975.1, 373 aa), BA177_RS17630 (WP_068618412.1, 432 aa)
- TyrB, Aromatic amino acid transferase (COG1448; EC 2.6.1.57): BA177_RS15190 (WP_068617581.1, 393 aa)
